Organism: Stenotrophomonas panacihumi. Proteins placed by automatic annotation (unreviewed entries).

Sub-pathway: S-adenosylmethioninamine from S-adenosyl-L-methionine
Step 1 of 1: adenosylmethionine decarboxylase (EC 4.1.1.50). Genes: speD (ARC20_11260, A0A0R0AMA7)
  S-adenosyl-L-methionine + H(+) = S-adenosyl 3-(methylsulfanyl)propylamine + CO2 [RHEA:15981]

Pathway: S-adenosylmethioninamine biosynthesis (amine and polyamine biosynthesis) in Stenotrophomonas panacihumi.
